EMBL GEMs Microbulbifer variabilis ATCC 700307: Arginine and proline metabolism
Organism: Microbulbifer variabilis ATCC 700307
30 reactions and 33 genes.
The model file names no subsystems; reactions are grouped by the subsystem or pathway that their identifiers have in BiGG, VMH, KEGG or MetaCyc, so a group may be only a fragment of its pathway.

- N2-Acetyl-L-ornithine + H2O → Acetate + Ornithine in the cytosol. Acetylornithine deacetylase (EC 3.5.1.16), encoded by argE [WP_020414284_1].
- Carbamoyl phosphate + Ornithine ⇌ L-Citrulline + H+ + Phosphate in the cytosol. Ornithine carbamoyltransferase (EC 2.1.3.3), encoded by argF [WP_020412717_1].
- L-Aspartate + ATP + L-Citrulline → AMP + N(omega)-(L-Arginino)succinate + H+ + Diphosphate in the cytosol. Argininosuccinate synthase (EC 6.3.4.5), encoded by G367_RS0106405 [WP_020412288_1].
- N(omega)-(L-Arginino)succinate ⇌ L-Arginine + Fumarate in the cytosol. Argininosuccinate lyase (EC 4.3.2.1), encoded by argH [WP_020413685_1].
- L-Arginine + H+ → Agmatine + CO2 in the cytosol. Arginine decarboxylase (EC 4.1.1.19), encoded by speA [WP_020411617_1] or WP_020412491.1 or G367_RS0110995 [WP_020413182_1].
- Agmatine + H2O → Putrescine + Urea in the cytosol. Agmatinase (EC 3.5.3.11), encoded by speB [WP_020411620_1].
- 2-Oxoglutarate + Putrescine → 4-Aminobutanal + L-Glutamate in the cytosol. Putrescine Transaminase (EC 2.6.1.82), no gene assigned.
- 4-Aminobutanal + H2O + NAD+ → 4-Aminobutanoate + 2 H+ + NADH in the cytosol. Aminobutyraldehyde dehydrogenase (EC 1.2.1.3), encoded by G367_RS0104035 [WP_020411817_1] or G367_RS0106480 [WP_020412303_1].
- 4-Aminobutanoate + 2-Oxoglutarate → L-Glutamate + Succinic semialdehyde in the cytosol. 4-aminobutyrate transaminase (EC 2.6.1.19), encoded by WP_040628542.1.
- Acetyl-CoA + L-Glutamate → N-Acetyl-L-glutamate + CoA + H+ in the cytosol. N-acetylglutamate synthase (EC 2.3.1.1), encoded by argJ [WP_020412633_1] or argA [WP_020414283_1].
- N-Acetyl-L-glutamate + ATP → N-Acetyl-L-glutamyl 5-phosphate + ADP in the cytosol. Acetylglutamate kinase (EC 2.7.2.8), encoded by argB [WP_020413978_1].
- N-Acetyl-L-glutamate 5-semialdehyde + NADP+ + Phosphate ⇌ N-Acetyl-L-glutamyl 5-phosphate + H+ + NADPH in the cytosol. N-acetyl-g-glutamyl-phosphate reductase (EC 1.2.1.38), encoded by argC [WP_026304893_1].
- N2-Acetyl-L-ornithine + 2-Oxoglutarate ⇌ N-Acetyl-L-glutamate 5-semialdehyde + L-Glutamate in the cytosol. Acetylornithine transaminase (EC 2.6.1.11), encoded by WP_040628542.1.
- ATP + L-Glutamate → ADP + L-Glutamate 5-phosphate in the cytosol. Glutamate 5-kinase (EC 2.7.2.11), encoded by proB [WP_020411430_1].
- L-Glutamate 5-phosphate + H+ + NADPH → L-Glutamate 5-semialdehyde + NADP+ + Phosphate in the cytosol. Glutamate-5-semialdehyde dehydrogenase (EC 1.2.1.41), encoded by G367_RS0107275 [WP_020412455_1].
- L-Glutamate 5-semialdehyde → 1-Pyrroline-5-carboxylate + H+ + H2O in the cytosol. L-glutamate 5-semialdehyde dehydratase (spontaneous), spontaneous (no gene).
- 1-Pyrroline-5-carboxylate + 2 H2O + NAD+ → L-Glutamate + H+ + NADH in the cytosol. 1-pyrroline-5-carboxylate dehydrogenase (EC 1.5.1.12), encoded by putA [WP_020415005_1].
- 1-Pyrroline-5-carboxylate + 2 H+ + NADPH → NADP+ + L-Proline in the cytosol. Pyrroline-5-carboxylate reductase (EC 1.5.1.2), encoded by WP_020413675.1.
- FAD + L-Proline → 1-Pyrroline-5-carboxylate + FADH2 + H+ in the cytosol. Proline dehydrogenase (EC 1.5.99.8), encoded by putA [WP_020415005_1].
- H2O + NAD+ + Succinic semialdehyde → 2 H+ + NADH + Succinate in the cytosol. Succinate-semialdehyde dehydrogenase (NAD) (EC 1.2.1.24), encoded by G367_RS0107160 [WP_020412432_1] or WP_040628365.1.
- H2O + NADP+ + Succinic semialdehyde → 2 H+ + NADPH + Succinate in the cytosol. Succinate-semialdehyde dehydrogenase (NADP) (EC 1.2.1.79), encoded by G367_RS0104035 [WP_020411817_1] or G367_RS0107160 [WP_020412432_1] or G367_RS0115435 [WP_020414052_1] or WP_040628365.1.
- L-Arginine + Pyruvate ⇌ L-Alanine + 2-Oxoarginine in the cytosol. L Arginine pyruvate transaminase (EC 2.6.1.84), encoded by WP_020411940.1.
- H+ + 2-Oxoarginine → CO2 + 4-Guanidinobutanal in the cytosol. Oxoarginine decarboxylase (EC 4.1.1.75), encoded by G367_RS0104040 [WP_020411818_1].
- H2O + NAD+ + 4-Guanidinobutanal → 2 H+ + NADH + 4 Guanidinobutanoate in the cytosol. 4 Guanidinobutanoate (EC 1.2.1.54), encoded by G367_RS0116190 [WP_020414203_1].
- H2O + 4 Guanidinobutanoate → 4-Aminobutanoate + Urea in the cytosol. 4-Guanidinobutanoate amidinohydrolase (EC 3.5.3.7), no gene assigned.
- H+ + Ornithine → CO2 + Putrescine in the cytosol. Ornithine Decarboxylase (EC 4.1.1.17), encoded by WP_020412491.1.
- H2O + L-Prolinylglycine → Glycine + L-Proline in the cytosol. Aminopeptidase (pro-gly), encoded by pepB [WP_020411546_1] or pepN [WP_020411744_1] or G367_RS0106135 [WP_020412234_1] or G367_RS0112145 [WP_020413402_1].
- 2 ATP + L-Glutamine + H2O + Bicarbonate → 2 ADP + Carbamoyl phosphate + L-Glutamate + 2 H+ + Phosphate in the cytosol. Carbamoyl-phosphate synthase (glutamine-hydrolysing) (EC 6.3.5.5), encoded by carA [WP_020414636_1] or carB [WP_020414638_1] or G367_RS0105670 [WP_026304938_1] or (carA [WP_020414636_1] and carB [WP_020414638_1]).
- Glutathionylspermidine + H2O → Reduced glutathione + Spermidine in the cytosol. Glutathionylspermidine amidase (EC 3.5.1.-, 3.5.1.78), encoded by G367_RS0119630 [WP_026305275_1].
- ATP + Reduced glutathione + Spermidine → ADP + Glutathionylspermidine + H+ + Phosphate in the cytosol. Glutathionylspermidine synthetase (EC 6.3.1.8, 6.3.1.9), encoded by G367_RS0119630 [WP_026305275_1].

Genes: WP_040628542.1, G367_RS0104035, G367_RS0106480, argB, argJ, argA, argE, speB, argC, pepB, pepN, G367_RS0106135, G367_RS0112145, speA, WP_020412491.1, G367_RS0110995, argH, G367_RS0106405, WP_020411940.1, carA, carB, G367_RS0105670, G367_RS0107275, G367_RS0116190, proB, G367_RS0119630, G367_RS0104040, argF, putA, WP_020413675.1, G367_RS0107160, WP_040628365.1, G367_RS0115435